# RNA biosynthesis > RNA polymerase I-dependent transcription > transcription initiation factor (BRP1)

Organism: Pisum sativum
Source: MapMan bin assignment (PLAZA 5.0)

Genes assigned to this bin (1):
- Psat2g160720

Identifier: 15.2.2
Parent bin: RNA biosynthesis > RNA polymerase I-dependent transcription
